MapMan bin: Redox homeostasis > enzymatic reactive oxygen scavenging
Species: Coffea canephora
Database: MapMan bin assignment (PLAZA 5.0)
Identifier: 10.2
Parent bin: Redox homeostasis
Child terms with annotated genes: Redox homeostasis > enzymatic reactive oxygen scavenging > superoxide dismutase activities (9); Redox homeostasis > enzymatic reactive oxygen scavenging > catalase (4); Redox homeostasis > enzymatic reactive oxygen scavenging > glutathione peroxidase (6)

Redox homeostasis > enzymatic reactive oxygen scavenging > superoxide dismutase activities (9):
Cc02_g04930, Cc01_g10280, Cc10_g09500, Cc06_g23170, Cc03_g02460, Cc02_g32280, Cc02_g05460, Cc06_g23140, Cc08_g13620

Redox homeostasis > enzymatic reactive oxygen scavenging > catalase (4):
- Cc10_g00570
- Cc10_g00580
- Cc07_g11720
- Cc07_g11710

Redox homeostasis > enzymatic reactive oxygen scavenging > glutathione peroxidase (6):
Cc00_g03790, Cc01_g19740, Cc08_g07250, Cc08_g14600, Cc08_g14610, Cc08_g14620
